Pathway: Protein export - Chlamydia caviae
KEGG pathway cca03060
Organism: Chlamydia caviae (Prokaryotes > Bacteria > Chlamydiota > Chlamydia)
Genes are placed on KEGG's reference pathway by orthology. The organism may not use every step.
Class: Genetic Information Processing > Folding, sorting and degradation

## Genes
secY (CCA_00111): preprotein translocase SecY subunit [K03076]
CCA_00697: preprotein translocase SecE subunit, putative [K03073]
secG (CCA_00309): preprotein translocase, SecG subunit [K03075]
CCA_00178: secDF protein, putative [K12257]
yajC (CCA_00884): preprotein translocase, YajC subunit [K03210]
CCA_00472: inner membrane protein, putative [K03217]
secA (CCA_00925): preprotein translocase, SecA subunit [K03070; EC 7.4.2.8]
ffh (CCA_00658): signal recognition particle [K03106; EC 3.6.5.4]
ftsY (CCA_00785): signal recognition particle-docking protein FtsY [K03110]
CCA_00663: signal peptidase I, putative [K03100; EC 3.4.21.89]
lspA (CCA_00210): lipoprotein signal peptidase [K03101; EC 3.4.23.36]
